EMBL GEMs Arthrobacter luteolus NBRC 107841: PHAs Metabolism
Organism: Arthrobacter luteolus NBRC 107841
8 reactions and 1 gene.
The model file names no subsystems; reactions are grouped by the subsystem or pathway that their identifiers have in BiGG, VMH, KEGG or MetaCyc, so a group may be only a fragment of its pathway.

1. 3 Hydroxyacyl ACPCoA Transacylase
   (R)-3-Hydroxydecanoyl-[acyl-carrier protein] + CoA <=> Acyl carrier protein + (R)-Hydroxydecanoyl-CoA  (cytosol)

2. 3 Hydroxyacyl ACPCoA Transacylase
   (R)-3-Hydroxydodecanoyl-[acyl-carrier protein] + CoA <=> Acyl carrier protein + (R)-3-Hydroxydodecanoyl-CoA  (cytosol)

3. 3 Hydroxyacyl ACPCoA Transacylase
   (R)-3-Hydroxytetradecanoyl-[acyl-carrier protein] + CoA <=> Acyl carrier protein + (R)-3-hydroxytetradecanoyl-coa  (cytosol)

4. 3 Hydroxyacyl ACPCoA Transacylase
   (R)-3-Hydroxyoctanoyl-[acyl-carrier protein] + CoA <=> Acyl carrier protein + (R)-Hydroxyoctanoyl-CoA  (cytosol)

5. 3R  3 Hydroxyacyl CoANADP oxidoreductase, EC 1.1.1.36
   3-Oxooctanoyl-CoA + H+ + NADPH <=> NADP+ + (R)-Hydroxyoctanoyl-CoA  (cytosol)
   Genes: WP_066297856.1

6. 3R  3 Hydroxyacyl CoANADP oxidoreductase, EC 1.1.1.36
   3-Oxotetradecanoyl-CoA + H+ + NADPH <=> NADP+ + (R)-3-hydroxytetradecanoyl-coa  (cytosol)
   Genes: WP_066297856.1

7. R  Hydroxyacyl CoANADP oxidoreductase
   3-Oxododecanoyl-CoA + H+ + NADPH <=> NADP+ + (R)-3-Hydroxydodecanoyl-CoA  (cytosol)
   Genes: WP_066297856.1

8. 3R  3 Hydroxyacyl CoANADP oxidoreductase, EC 1.1.1.36
   3-Oxodecanoyl-CoA + H+ + NADPH <=> NADP+ + (R)-Hydroxydecanoyl-CoA  (cytosol)
   Genes: WP_066297856.1